Clusters of the STRING functional association network
Organism: Corchorus capsularis

Trehalose-phosphatase, and Digestion of dietary carbohydrate: CCACVL1_28902, CCACVL1_16541, CCACVL1_14604, CCACVL1_13386, CCACVL1_12369, CCACVL1_06139, CCACVL1_03704
UDP-glucuronate 4-epimerase activity, and Glycosyltransferase family 20: CCACVL1_20778, CCACVL1_15872, CCACVL1_14291, CCACVL1_04865, CCACVL1_03984
Sucrose phosphatase-like domain, and Sucrose synthase, plant/cyanobacteria: CCACVL1_30752, CCACVL1_30439, CCACVL1_29750, CCACVL1_22205, CCACVL1_20774, CCACVL1_18519, CCACVL1_17433, CCACVL1_16816, CCACVL1_09526, CCACVL1_05620
Sucrose phosphatase-like domain: CCACVL1_29750, CCACVL1_22205, CCACVL1_18519, CCACVL1_17433, CCACVL1_05620
Synthesis of UDP-N-acetyl-glucosamine, and Interconversion of polyamines: CCACVL1_30900, CCACVL1_23991, CCACVL1_19312, CCACVL1_15962, CCACVL1_12022, CCACVL1_04762
Amylase activity, and Galactose mutarotase, N-terminal barrel: CCACVL1_19108, CCACVL1_17349, CCACVL1_14000, CCACVL1_11485, CCACVL1_07157, CCACVL1_02295
Nucleotide-sugar biosynthetic process, and GDP-mannose 3,5-epimerase activity: CCACVL1_30665, CCACVL1_29399, CCACVL1_28971, CCACVL1_28823, CCACVL1_27289, CCACVL1_25905, CCACVL1_25866, CCACVL1_25506, CCACVL1_25239, CCACVL1_25084, CCACVL1_24555, CCACVL1_24368, CCACVL1_23494, CCACVL1_22890, CCACVL1_22237, CCACVL1_22180, CCACVL1_21171, CCACVL1_20901, CCACVL1_20362, CCACVL1_19026, CCACVL1_17639, CCACVL1_17371, CCACVL1_16543, CCACVL1_15564, CCACVL1_14968, CCACVL1_14948, CCACVL1_13755, CCACVL1_13659, CCACVL1_13434, CCACVL1_11516, CCACVL1_10397, CCACVL1_10281, CCACVL1_09774, CCACVL1_08971, CCACVL1_08968, CCACVL1_07719, CCACVL1_07716, CCACVL1_07715, CCACVL1_07717, CCACVL1_07718, CCACVL1_07720, CCACVL1_07192, CCACVL1_06503, CCACVL1_04512, CCACVL1_04155, CCACVL1_03717, CCACVL1_03085, CCACVL1_01980
Nucleotide-sugar biosynthetic process, and GDP-mannose 3,5-epimerase activity: CCACVL1_29399, CCACVL1_28971, CCACVL1_28823, CCACVL1_27289, CCACVL1_25905, CCACVL1_25866, CCACVL1_25506, CCACVL1_25239, CCACVL1_25084, CCACVL1_24555, CCACVL1_24368, CCACVL1_23494, CCACVL1_22890, CCACVL1_22237, CCACVL1_22180, CCACVL1_21171, CCACVL1_20362, CCACVL1_19026, CCACVL1_17639, CCACVL1_17371, CCACVL1_16543, CCACVL1_15564, CCACVL1_14968, CCACVL1_13755, CCACVL1_13659, CCACVL1_13434, CCACVL1_11516, CCACVL1_10281, CCACVL1_09774, CCACVL1_08971, CCACVL1_07716, CCACVL1_07717, CCACVL1_07718, CCACVL1_07720, CCACVL1_07192, CCACVL1_06503, CCACVL1_04512, CCACVL1_04155, CCACVL1_03717, CCACVL1_03085, CCACVL1_01980
Nucleotide-sugar biosynthetic process, and GDP-mannose 3,5-epimerase activity: CCACVL1_27289, CCACVL1_25905, CCACVL1_25084, CCACVL1_24555, CCACVL1_24368, CCACVL1_23494, CCACVL1_22890, CCACVL1_21171, CCACVL1_19026, CCACVL1_17371, CCACVL1_16543, CCACVL1_14968, CCACVL1_13755, CCACVL1_13659, CCACVL1_13434, CCACVL1_10281, CCACVL1_09774, CCACVL1_08971, CCACVL1_07717, CCACVL1_07718, CCACVL1_07720, CCACVL1_07192, CCACVL1_06503, CCACVL1_04512, CCACVL1_04155, CCACVL1_03717, CCACVL1_01980
Nucleotide-sugar biosynthetic process, and GDP-mannose 3,5-epimerase activity: CCACVL1_27289, CCACVL1_25905, CCACVL1_25084, CCACVL1_24555, CCACVL1_24368, CCACVL1_23494, CCACVL1_22890, CCACVL1_21171, CCACVL1_19026, CCACVL1_17371, CCACVL1_16543, CCACVL1_14968, CCACVL1_13659, CCACVL1_13434, CCACVL1_09774, CCACVL1_08971, CCACVL1_07720, CCACVL1_07192, CCACVL1_06503, CCACVL1_04512, CCACVL1_04155, CCACVL1_01980
RmlD substrate binding domain, and Formation of the active cofactor, UDP-glucuronate: CCACVL1_24555, CCACVL1_23494, CCACVL1_22890, CCACVL1_17371, CCACVL1_16543, CCACVL1_13659, CCACVL1_13434, CCACVL1_09774, CCACVL1_07192, CCACVL1_06503
UDP-glucose 4-epimerase, and UTP--glucose-1-phosphate uridylyltransferase: CCACVL1_24555, CCACVL1_22890, CCACVL1_13659, CCACVL1_13434, CCACVL1_07192
Mixed, incl. De novo GDP-L-fucose biosynthetic process, and DPM1-like: CCACVL1_25905, CCACVL1_21171, CCACVL1_14968, CCACVL1_04512, CCACVL1_04155, CCACVL1_01980
Mixed, incl. Ribosomal RNA assembly KRR1, and rRNA-processing protein Fcf1/Utp23: CCACVL1_24900, CCACVL1_24017, CCACVL1_14357, CCACVL1_10096, CCACVL1_06366, CCACVL1_02178
UDP-D-xylose metabolic process, and UDP-glucose/GDP-mannose dehydrogenase, C-terminal domain superfamily: CCACVL1_29399, CCACVL1_28971, CCACVL1_28823, CCACVL1_25506, CCACVL1_25239, CCACVL1_22237, CCACVL1_22180, CCACVL1_20362, CCACVL1_17639, CCACVL1_15564, CCACVL1_11516
UDP-D-xylose metabolic process, and UDP-glucose 4-epimerase: CCACVL1_25239, CCACVL1_22237, CCACVL1_22180, CCACVL1_15564, CCACVL1_11516
Galactose metabolism, and GHMP kinase N-terminal domain: CCACVL1_30768, CCACVL1_30764, CCACVL1_28643, CCACVL1_28614, CCACVL1_24973, CCACVL1_24922, CCACVL1_23876, CCACVL1_23752, CCACVL1_23578, CCACVL1_23123, CCACVL1_22366, CCACVL1_22108, CCACVL1_22084, CCACVL1_20898, CCACVL1_20626, CCACVL1_19657, CCACVL1_18652, CCACVL1_18661, CCACVL1_18327, CCACVL1_18303, CCACVL1_17912, CCACVL1_17918, CCACVL1_17614, CCACVL1_17527, CCACVL1_15625, CCACVL1_14589, CCACVL1_14542, CCACVL1_14401, CCACVL1_13821, CCACVL1_13820, CCACVL1_12540, CCACVL1_11989, CCACVL1_11988, CCACVL1_11159, CCACVL1_09699, CCACVL1_07993, CCACVL1_07341, CCACVL1_05707, CCACVL1_05424, CCACVL1_04589, CCACVL1_04349, CCACVL1_03459, CCACVL1_03395, CCACVL1_03090, CCACVL1_02406, CCACVL1_01567, CCACVL1_00628, CCACVL1_00594
Galactose catabolism, and Galactosidase activity: CCACVL1_28614, CCACVL1_24922, CCACVL1_23876, CCACVL1_23752, CCACVL1_23578, CCACVL1_23123, CCACVL1_22366, CCACVL1_20626, CCACVL1_19657, CCACVL1_18652, CCACVL1_18661, CCACVL1_18303, CCACVL1_17912, CCACVL1_17918, CCACVL1_17527, CCACVL1_14589, CCACVL1_13821, CCACVL1_13820, CCACVL1_07993, CCACVL1_07341, CCACVL1_05424, CCACVL1_04589, CCACVL1_04349, CCACVL1_03459, CCACVL1_03395, CCACVL1_03090, CCACVL1_01567, CCACVL1_00628, CCACVL1_00594
Aldose 1-epimerase activity, and Galactosidase activity: CCACVL1_28614, CCACVL1_23752, CCACVL1_23578, CCACVL1_22366, CCACVL1_20626, CCACVL1_19657, CCACVL1_18652, CCACVL1_18661, CCACVL1_18303, CCACVL1_17912, CCACVL1_17918, CCACVL1_13821, CCACVL1_13820, CCACVL1_07341, CCACVL1_05424, CCACVL1_04589, CCACVL1_04349, CCACVL1_03459, CCACVL1_03395, CCACVL1_03090
Glycoside hydrolase family 27/36, conserved site, and Aldose 1-epimerase: CCACVL1_22366, CCACVL1_19657, CCACVL1_18652, CCACVL1_18661, CCACVL1_17912, CCACVL1_17918, CCACVL1_13820, CCACVL1_07341, CCACVL1_03459, CCACVL1_03395
Glycoside hydrolase family 27/36, conserved site, and Glycosyl hydrolases family 2: CCACVL1_22366, CCACVL1_18661, CCACVL1_17912, CCACVL1_07341, CCACVL1_03459
Galactose catabolism, and Gfo/Idh/MocA-like oxidoreductase, N-terminal: CCACVL1_28614, CCACVL1_23752, CCACVL1_23578, CCACVL1_05424, CCACVL1_04589, CCACVL1_04349, CCACVL1_03090
Mevalonate kinase activity, and Galactokinase, N-terminal domain: CCACVL1_24922, CCACVL1_23876, CCACVL1_23123, CCACVL1_17527, CCACVL1_14589, CCACVL1_07993
Mixed, incl. Glycosyl hydrolases 36, and Inositol 3-alpha-galactosyltransferase activity: CCACVL1_30768, CCACVL1_30764, CCACVL1_28643, CCACVL1_24973, CCACVL1_22108, CCACVL1_22084, CCACVL1_20898, CCACVL1_18327, CCACVL1_17614, CCACVL1_15625, CCACVL1_14542, CCACVL1_14401, CCACVL1_12540, CCACVL1_11989, CCACVL1_11988, CCACVL1_11159, CCACVL1_09699, CCACVL1_05707, CCACVL1_02406
Galactinol-sucrose galactosyltransferase activity, and Alpha-galactosidase activity: CCACVL1_30764, CCACVL1_28643, CCACVL1_24973, CCACVL1_22108, CCACVL1_22084, CCACVL1_18327, CCACVL1_17614, CCACVL1_15625, CCACVL1_12540, CCACVL1_11989, CCACVL1_11159, CCACVL1_05707
Alpha galactosidase A, and Galactinol-sucrose galactosyltransferase activity: CCACVL1_22108, CCACVL1_17614, CCACVL1_15625, CCACVL1_11989, CCACVL1_11159
GPI anchor metabolic process, and Oligosaccharide-lipid intermediate biosynthetic process: CCACVL1_30553, CCACVL1_28891, CCACVL1_28792, CCACVL1_26675, CCACVL1_26016, CCACVL1_25784, CCACVL1_25182, CCACVL1_24952, CCACVL1_24567, CCACVL1_24164, CCACVL1_22261, CCACVL1_22263, CCACVL1_20556, CCACVL1_19368, CCACVL1_17996, CCACVL1_17222, CCACVL1_16466, CCACVL1_16486, CCACVL1_15087, CCACVL1_13740, CCACVL1_13133, CCACVL1_12686, CCACVL1_12310, CCACVL1_11447, CCACVL1_10305, CCACVL1_09984, CCACVL1_09879, CCACVL1_09409, CCACVL1_09413, CCACVL1_08470, CCACVL1_04399, CCACVL1_03593, CCACVL1_02823, CCACVL1_02770, CCACVL1_02543, CCACVL1_01655
GPI anchor metabolic process: CCACVL1_30553, CCACVL1_28891, CCACVL1_26675, CCACVL1_26016, CCACVL1_24952, CCACVL1_24567, CCACVL1_20556, CCACVL1_17996, CCACVL1_17222, CCACVL1_15087, CCACVL1_13740, CCACVL1_12686, CCACVL1_12310, CCACVL1_11447, CCACVL1_10305, CCACVL1_09984, CCACVL1_09879, CCACVL1_09409, CCACVL1_09413, CCACVL1_08470, CCACVL1_04399, CCACVL1_03593, CCACVL1_02543
Glycosylphosphatidylinositol (GPI)-anchor biosynthesis: CCACVL1_28891, CCACVL1_26675, CCACVL1_26016, CCACVL1_24952, CCACVL1_24567, CCACVL1_20556, CCACVL1_17996, CCACVL1_15087, CCACVL1_12686, CCACVL1_12310, CCACVL1_10305, CCACVL1_09409, CCACVL1_09413, CCACVL1_08470, CCACVL1_04399, CCACVL1_03593, CCACVL1_02543
Glycosylphosphatidylinositol (GPI)-anchor biosynthesis: CCACVL1_28891, CCACVL1_26675, CCACVL1_24952, CCACVL1_24567, CCACVL1_17996, CCACVL1_12686, CCACVL1_12310, CCACVL1_10305, CCACVL1_09409, CCACVL1_09413, CCACVL1_08470
Protein localization to cell surface, and Glycosylphosphatidylinositol (GPI)-anchor biosynthesis: CCACVL1_24952, CCACVL1_17996, CCACVL1_10305, CCACVL1_09409, CCACVL1_09413
Phosphatidylinositol N-acetylglucosaminyltransferase activity, and Synthesis of glycosylphosphatidylinositol (GPI): CCACVL1_26016, CCACVL1_20556, CCACVL1_04399, CCACVL1_03593, CCACVL1_02543
Oligosaccharide-lipid intermediate biosynthetic process, and dol-P-Man:Man(5)GlcNAc(2)-PP-Dol alpha-1,3-mannosyltransferase activity: CCACVL1_28792, CCACVL1_25784, CCACVL1_25182, CCACVL1_24164, CCACVL1_22261, CCACVL1_22263, CCACVL1_19368, CCACVL1_16466, CCACVL1_16486, CCACVL1_13133, CCACVL1_02823, CCACVL1_02770, CCACVL1_01655
Mixed, incl. dol-P-Man:Man(5)GlcNAc(2)-PP-Dol alpha-1,3-mannosyltransferase activity, and GPI mannosyltransferase: CCACVL1_25784, CCACVL1_25182, CCACVL1_22261, CCACVL1_22263, CCACVL1_19368, CCACVL1_16466, CCACVL1_01655
Lipid A metabolic process, and Mur ligase, C-terminal: CCACVL1_26814, CCACVL1_25795, CCACVL1_23944, CCACVL1_20610, CCACVL1_20001, CCACVL1_19984, CCACVL1_15476, CCACVL1_14631, CCACVL1_13597, CCACVL1_13122, CCACVL1_13056, CCACVL1_12106, CCACVL1_11382, CCACVL1_02582
Lipid A metabolic process, and SIS domain: CCACVL1_26814, CCACVL1_23944, CCACVL1_20610, CCACVL1_15476, CCACVL1_13056, CCACVL1_12106, CCACVL1_11382, CCACVL1_02582
Peptidoglycan metabolic process, and MurE/MurF, N-terminal: CCACVL1_25795, CCACVL1_20001, CCACVL1_19984, CCACVL1_13597, CCACVL1_13122
Box H/ACA RNP complex: CCACVL1_23813, CCACVL1_22887, CCACVL1_18968, CCACVL1_08574, CCACVL1_08319
tRNA threonylcarbamoyladenosine metabolic process, and Phosphoglycolate phosphatase-like, domain 2: GCP2, CCACVL1_26740, CCACVL1_21408, CCACVL1_21409, GCP2-2, CCACVL1_16955, CCACVL1_14908, GCP1, CCACVL1_13835, CCACVL1_11499, CCACVL1_02386
tRNA threonylcarbamoyladenosine metabolic process: GCP2, GCP2-2, CCACVL1_16955, CCACVL1_14908, GCP1, CCACVL1_13835
